Eif3h
Organism: Rattus norvegicus (translated from human by orthology)
Evidence: text mining, prediction, high-throughput screens or automatic expansion of pathway diagrams; not curated as such by hand
Identifier: Q6P9U8
Protein name: Eukaryotic translation initiation factor 3 subunit H

Text-mined or predicted regulation:
- Phosphorylation at Ser183 by Rps6kb1 [REACH; PMID 32269044]